L-lysine degradation via saccharopine pathway in Bordetella ansorpii

Class: Amino-acid degradation. Proteins placed by automatic annotation (unreviewed entries).

Sub-pathway: glutaryl-CoA from L-lysine
Step 6 of 6: dihydrolipoyllysine-residue succinyltransferase (EC 2.3.1.61). Genes: odhB (SAMEA3906486_01951, A0A157SCZ9)
  N(6)-[(R)-dihydrolipoyl]-L-lysyl-[protein] + succinyl-CoA = N(6)-[(R)-S(8)-succinyldihydrolipoyl]-L-lysyl-[protein] + CoA [RHEA:15213]
